EMBL GEMs Rhodococcus fascians A44A A44a: Sulfur metabolism
Organism: Rhodococcus fascians A44A A44a
4 reactions and 4 genes.
The model file names no subsystems; reactions are grouped by the subsystem or pathway that their identifiers have in BiGG, VMH, KEGG or MetaCyc, so a group may be only a fragment of its pathway.

1. FMNH2 dependent monooxygenase
   Reduced FMN + O2 + Taurine → Aminoacetaldehyde + FMN + H+ + H2O + Sulfite  (cytosol)
   Genes: WP_037184110.1

2. Aminoacetaldehyde oxidation
   Aminoacetaldehyde + H2O + NAD+ → Glycine + 2 H+ + NADH  (cytosol)
   Genes: WP_019663520.1

3. MSHAMID
   H2O + Bimane conjugated mycothiol (mtb) → 1D-myo-inositol 2-deoxy-D-glucopyranoside + Acetyl-cystine-bimane  (cytosol)
   Genes: WP_019665478.1

4. Mycothiol synthase
   Acetyl-CoA + Cys-1D-myo-inositol 2-deoxy-D-glucopyranoside → CoA + Mycothiol (reduced)  (cytosol)
   Genes: WP_037164937.1

Genes: WP_019663520.1, WP_037184110.1, WP_019665478.1, WP_037164937.1